L-proline biosynthesis in Tepidanaerobacter syntrophicus

Class: Amino-acid biosynthesis. Proteins placed by automatic annotation (unreviewed entries).

Sub-pathway: L-glutamate 5-semialdehyde from L-glutamate
Step 1 of 2: glutamate 5-kinase (EC 2.7.2.11). Genes: proB (TSYNT_120, A0A0U9HDW1)
  L-glutamate + ATP = L-glutamyl 5-phosphate + ADP [RHEA:14877]
Step 2 of 2: glutamate-5-semialdehyde dehydrogenase (EC 1.2.1.41). Genes: proA (TSYNT_121, A0A0U9HB96)
  L-glutamate 5-semialdehyde + phosphate + NADP(+) = L-glutamyl 5-phosphate + NADPH + H(+) [RHEA:19541]

Sub-pathway: L-glutamate 5-semialdehyde from L-ornithine
Step 1 of 1: ornithine aminotransferase (EC 2.6.1.13). Genes: rocD (TSYNT_5100, A0A0U9HBW8)
  a 2-oxocarboxylate + L-ornithine = L-glutamate 5-semialdehyde + an L-alpha-amino acid [RHEA:13877]

Sub-pathway: L-proline from L-glutamate 5-semialdehyde
Step 1 of 1: pyrroline-5-carboxylate reductase (EC 1.5.1.2). Genes: proC (TSYNT_6220, A0A0U9HPB4)
  L-proline + NAD(+) = (S)-1-pyrroline-5-carboxylate + NADH + 2 H(+) [RHEA:14105]
  L-proline + NADP(+) = (S)-1-pyrroline-5-carboxylate + NADPH + 2 H(+) [RHEA:14109]
